Regulon: LOC103828433 targets
Species: Brassica rapa
Database: PlantRegMap

Genes with the motif in their promoter (1104):
LOC103833507, LOC103846109, LOC103833696, LOC103874269, LOC103874432, LOC103867962, LOC103848233, LOC103836029, LOC103830217, LOC103862183, LOC103844756, LOC103835177, LOC103846320, LOC103859308, LOC103833704, LOC103848020, LOC103874560, LOC103841005, LOC103843026, LOC103847369, LOC103859028, LOC103845329, LOC103855384, LOC103830720, LOC103853206,
LOC103862470, LOC103862975, LOC103844691, LOC103830154, LOC103846739, LOC103852696, LOC103866093, LOC103835592, LOC103855065, LOC103863951, LOC103867173, LOC103849646, LOC103873219, LOC103866094, LOC103872718, LOC103835804, LOC103859633, LOC103862099, LOC103849402, LOC103864789, LOC103857423, LOC103843988, LOC103856814, LOC103840684, LOC103857317,
LOC103832669, LOC103861944, LOC103841597, LOC103859390, LOC103870358, LOC103873108, LOC103854134, LOC103867794, LOC103846120, LOC103873410, LOC103851161, LOC103829311, LOC103860840, LOC103848097, LOC103829448, LOC103854093, LOC103861893, LOC103839903, LOC103835192, LOC103835057, LOC103837882, LOC103835017, LOC103871682, LOC103835266, LOC103833095,
LOC103869861, LOC103848506, LOC103839512, LOC103861897, LOC103873778, LOC103863936, LOC103846462, LOC103853376, LOC103862676, LOC103855809, LOC103833946, TRNAI-AAU, LOC103833953, LOC103863152, LOC103854699, LOC103840068, LOC103856961, LOC103853201, LOC103830445, LOC103859893, LOC103829241, LOC103835798, LOC103831482, LOC103847761, LOC103850416,
LOC103873977, LOC103828322, LOC103842359, LOC103853802, LOC103856725, LOC103869796, TRNAS-CGA, LOC103832362, LOC103846455, LOC103874364, LOC103872536, LOC103830614, LOC103867675, LOC103831285, LOC103863555, LOC103847431, LOC103869595, LOC103831575, LOC103834556, LOC103845178, LOC103854368, LOC103837774, LOC103865529, LOC103831087, LOC103862468,
TRNAC-GCA, LOC103844948, LOC103829116, LOC103862455, LOC103866054, LOC103858523, LOC103847541, LOC103864675, LOC103855184, LOC103852490, LOC103835347, LOC103872134, LOC103847544, LOC103842775, LOC103863517, LOC103861957, TRNAV-CAC, LOC103851612, LOC103873320, LOC103828839, LOC103854934, LOC103852534, LOC103852989, LOC103853062, LOC103830813,
LOC103862251, LOC103853660, LOC103864598, LOC103847520, LOC103837279, LOC103858019, LOC103828834, LOC103849734, LOC103848244, LOC103847263, LOC103848479, LOC103871869, LOC103844896, LOC103853149, LOC103854701, LOC103866372, LOC103838469, LOC103841716, LOC103837806, LOC103860630, LOC103862646, LOC103832261, LOC103864360, LOC103867629, LOC103837355,
LOC103850344, LOC103853807, LOC103858291, LOC103841544, LOC103845468, LOC103863447, LOC103841721, LOC103874834, LOC103838590, LOC103834474, LOC103863684, LOC103830605, LOC103846943, LOC103852869, LOC103862889, LOC103847208, LOC103838991, LOC103874831, LOC103840757, LOC103851793, LOC103834060, LOC103851414, LOC103865474, LOC103827995, LOC103872503,
LOC103846420, LOC103860926, LOC103868009, LOC103862691, LOC103841275, LOC103854729, LOC103845748, LOC103837020, LOC103835859, LOC103852196, LOC103845224, LOC103831744, LOC103842627, LOC103871929, LOC103859307, LOC103853805, LOC103869284, LOC103864664, LOC103872106, LOC103832270, LOC103828540, LOC103853491, LOC103841735, LOC103846648, LOC103870382,
LOC103868343, LOC103850506, LOC103832358, LOC103864959, LOC103839739, LOC103852198, LOC103838086, LOC103830093, LOC103836310, LOC103854382, LOC103855477, LOC103857318, LOC103832282, LOC103856545, LOC103859298, LOC103834341, LOC103849470, LOC103844866, LOC103829815, LOC103863890, LOC103854861, LOC103849870, LOC103874703, LOC103850734, LOC103860172,
LOC103866557, LOC103831556, LOC103828375, LOC103838095, LOC103849238, LOC103829624, TRNAG-UCC, LOC103840514, LOC103837321, LOC103848577, LOC103874692, LOC103866008, LOC103836034, LOC103870001, LOC103838998, LOC103852477, LOC103866170, LOC103865768, LOC103856835, LOC103855586, LOC103836775, LOC103836251, LOC103873485, LOC103841891, LOC103856830,
LOC103836947, LOC103860979, LOC103863809, LOC103833569, LOC103872559, LOC103858937, LOC103860146, LOC103833658, LOC103854194, LOC103830492, LOC103864587, LOC103854133, LOC103873051, LOC103838361, LOC103861127, LOC103837320, LOC103841893, LOC103836187, TRNAE-CUC, LOC103843507, LOC103847241, LOC103830395, LOC103849921, LOC103862719, LOC103873204,
LOC103865254, LOC103875076, LOC103841107, LOC103869035, LOC103846517, LOC103834649, LOC103851898, LOC103847159, LOC103829914, LOC103852219, LOC103829906, LOC103861834, LOC103850504, LOC103855124, LOC103859357, LOC103838019, LOC103835304, LOC103869316, LOC103874627, LOC103844850, LOC103853792, LOC103865689, LOC103842108, LOC103869615, LOC103858926,
LOC103837823, LOC103861742, LOC103832166, LOC103853094, LOC103870532, LOC103870937, LOC103852039, LOC103844447, LOC103851666, LOC103839389, LOC103849902, LOC103869356, LOC103855232, LOC103868084, LOC103830910, LOC103834302, LOC103828034, LOC103831710, LOC103849125, LOC103858933, LOC103833108, LOC103839644, LOC103832720, LOC103846158, LOC103864017,
LOC103858378, LOC103852220, LOC103846307, LOC103836314, LOC103859497, LOC103870907, LOC103857779, LOC103856493, LOC103855434, LOC103855875, LOC103851319, LOC103858078, LOC103841973, LOC103866448, LOC103842724, LOC103851571, LOC103850604, LOC103828238, LOC103851667, LOC103867719, LOC103864577, LOC103830948, LOC103873010, LOC103831428, LOC103856099,
LOC103860726, LOC103847186, LOC103839383, LOC103862351, LOC103836228, LOC103827912, LOC103843274, LOC103870012, LOC103862044, LOC103852371, LOC103866890, LOC103829842, LOC103835263, LOC103838052, LOC103873779, LOC103836470, LOC103841424, LOC103837277, LOC103870512, LOC103865983, LOC103828338, LOC103865253, LOC103852174, LOC103865398, LOC103839571,
LOC103847366, LOC103857213, LOC103847691, LOC103869786, LOC103866105, LOC103837151, LOC103862408, LOC103863089, LOC103869760, LOC103830835, LOC103851224, LOC103850712, LOC103837559, LOC103855364, LOC103855253, LOC103861950, LOC103848924, LOC103837198, LOC103838631, LOC103863109, LOC103854666, LOC103846364, LOC103845171, LOC103871620, LOC103858621,
LOC103865460, LOC103861634, LOC103831979, LOC103861603, LOC103851234, LOC103829268, LOC103857238, LOC103856417, LOC103863108, LOC103854192, LOC103833237, LOC103829043, LOC103842494, LOC103859043, LOC103857003, LOC103865869, TRNAL-CAG, LOC103862717, LOC103858647, LOC103846014, LOC103856287, LOC103834245, LOC103833366, LOC103846657, LOC103868397,
LOC103842892, LOC103833592, LOC103866586, LOC103849512, LOC103853509, LOC103831857, LOC103842351, LOC103847655, LOC103861488, LOC103855711, LOC103837234, LOC103849450, LOC103855532, LOC103841520, LOC103842881, LOC103855971, LOC103871366, LOC103865468, LOC103867633, LOC103867449, LOC103869800, LOC103861663, LOC103842269, LOC103851137, LOC103869180,
LOC103844946, LOC103874010, LOC103837509, LOC103833694, LOC103845988, LOC103852780, LOC103841726, LOC103865710, LOC103871973, LOC103848371, LOC103856383, LOC103844131, LOC103836088, LOC103862876, LOC103837837, LOC103850761, LOC103868345, LOC103833750, LOC103844085, LOC103856809, LOC103861158, LOC103853074, LOC103867648, LOC103861425, LOC103852471,
LOC103849272, LOC103872073, LOC103850348, LOC103861002, LOC103848261, LOC103857237, LOC103859491, LOC103848377, LOC103837324, LOC103835093, LOC103859085, LOC103848180, LOC103846423, LOC103828446, LOC103873318, LOC103835977, LOC103856885, LOC103864444, LOC103827784, LOC103855354, LOC103836133, LOC103865489, LOC103870506, LOC103834638, LOC103848448,
LOC103833473, LOC103830364, LOC103843844, LOC103874433, LOC103830987, LOC103858536, LOC103837558, LOC103843561, LOC103838829, LOC103854168, LOC103870047, LOC103858027, LOC103831908, LOC103867815, LOC103863988, LOC103839286, LOC103831914, LOC103829334, LOC103843559, LOC103850587, LOC103866562, LOC103865772, LOC103867630, LOC103840754, LOC103848885,
LOC103857088, LOC103838949, LOC103830742, LOC103830398, LOC103859866, LOC103850171, LOC103869681, LOC103853412, LOC103845169, LOC103835740, LOC103828972, LOC103835661, LOC103865427, LOC103847216, LOC103836702, LOC103837554, LOC103854746, LOC103846379, LOC103872147, LOC103869812, LOC103846556, LOC103833509, LOC103837134, LOC103855211, LOC103868054,
LOC103873321, LOC103859561, LOC103845679, LOC103874899, LOC103841642, LOC103828239, LOC103838501, TRNAA-CGC, LOC103836497, LOC103838976, LOC103853548, LOC103846516, LOC103829017, LOC103861494, LOC103865268, LOC103843492, LOC103840840, LOC103860521, LOC103871008, LOC103838730, LOC103864160, LOC103843592, LOC103865856, LOC103872504, LOC103847537,
TRNAL-CAA, LOC103867447, LOC103844082, LOC103834097, LOC103856666, LOC103831467, LOC103828660, LOC103831610, LOC103867841, LOC103874361, LOC103869040, LOC103863163, LOC103859348, LOC103830712, LOC103853204, LOC103850532, LOC103851944, LOC103833238, LOC103870071, LOC103858620, LOC103846187, LOC103828224, LOC103871845, LOC103862893, LOC103834287,
LOC103865478, LOC103838892, LOC103862872, LOC103868096, LOC103862293, LOC103867941, LOC103833085, LOC103835099, LOC103834356, LOC103852977, LOC103858325, LOC103874363, LOC103867620, LOC103854322, LOC103873407, LOC103840627, LOC103844943, LOC103863764, LOC103851992, LOC103855549, LOC103828499, TRNAR-ACG, LOC103837886, LOC103872122, LOC103863340,
LOC103850018, LOC103866844, LOC103852546, LOC103844724, LOC103848366, LOC103849739, LOC103850169, LOC103867446, TRNAM-CAU, LOC103836471, LOC103849456, LOC103857360, LOC103855449, LOC103846900, LOC103837762, LOC103875071, LOC103835605, LOC103830731, LOC103827731, LOC103844542, LOC103841797, LOC103847031, LOC103832151, LOC103836128, LOC103835767,
LOC103830838, LOC103833377, LOC103842988, LOC103850967, LOC103852280, LOC103859223, LOC103874084, LOC103838315, LOC103869599, LOC103844308, LOC103857749, LOC103828614, LOC103836040, LOC103855421, TRNAW-CCA, LOC103854834, LOC103860186, LOC103850760, LOC103868136, LOC103829008, LOC103853714, LOC103843485, LOC103828317, LOC103855154, LOC103851250,
LOC103857434, LOC103842727, LOC103863894, LOC103829885, LOC103872505, LOC103869708, LOC103862497, LOC103874874, LOC103874737, LOC103857602, LOC103850903, LOC103874509, LOC103833579, LOC103864515, LOC103853519, LOC103867252, LOC103830254, LOC103852109, LOC103843948, LOC103839830, LOC103861949, LOC103869510, LOC103864228, LOC103854057, LOC103844874,
LOC103831978, LOC103841594, LOC103836252, LOC103855151, LOC103829492, LOC103864370, LOC103869034, LOC103862707, LOC103863088, LOC103842657, LOC103861731, LOC103857255, LOC103834677, LOC103851227, LOC103841177, LOC103841913, LOC103839355, LOC103851928, LOC103866893, LOC103870939, LOC103841528, LOC103871614, LOC103855100, LOC103868048, LOC103865418,
LOC103873364, LOC103836599, LOC103831148, LOC103846442, LOC103830928, LOC103828138, LOC103857165, LOC103837511, LOC103850962, LOC103874642, LOC103827757, LOC103854706, LOC103848899, LOC103857368, LOC103867355, TRNAQ-UUG, LOC103872668, LOC103835301, LOC103843343, LOC103848856, LOC103860498, LOC103862826, LOC103867469, LOC103851042, LOC103864334,
LOC103868615, LOC103861542, LOC103852041, LOC103856390, LOC103852096, TRNAF-GAA, LOC103855123, LOC103850507, LOC103875302, LOC103867846, LOC103831975, LOC103833303, LOC103870529, LOC103833107, LOC103830240, LOC103829327, LOC103866323, LOC103863891, LOC103843306, LOC103862729, LOC103868925, LOC103840116, LOC103874443, TRNAT-UGU, LOC103850812,
LOC103838750, LOC103851297, TRNAK-CUU, LOC103859515, LOC103835574, LOC103850220, LOC103873595, LOC103854963, LOC103847474, LOC103840467, LOC103831414, LOC103865310, LOC103870114, LOC103869265, LOC103858026, LOC103857209, LOC103829379, LOC103875021, LOC103838274, LOC103856887, LOC103843605, LOC103857821, LOC103866172, LOC103834220, LOC103861991,
LOC103867693, LOC103838500, LOC103866639, LOC103871934, LOC103839415, LOC103846944, LOC103852564, LOC103837838, LOC103864239, LOC103830785, LOC103844578, LOC103843237, LOC103854234, LOC103854252, LOC103843098, LOC103849840, LOC103858569, LOC103840453, LOC103865422, LOC103875439, LOC103842246, LOC103848292, LOC103839909, LOC103846630, LOC103839054,
LOC103843190, LOC103847166, LOC103853035, LOC103861943, LOC103867627, LOC103842300, LOC103845992, LOC103833146, LOC103838235, LOC103857387, LOC103834300, LOC103854295, LOC103840902, LOC103837795, LOC103851193, LOC103837281, LOC103874405, LOC103861153, LOC103839749, LOC103852768, LOC103848391, LOC103843727, LOC103863107, LOC103873221, LOC103864438,
LOC103846614, LOC103832485, LOC103843560, LOC103856479, LOC103862318, LOC103863581, LOC103839075, LOC103860174, LOC103839679, LOC103829838, LOC103831639, LOC103834523, LOC103833697, LOC103833794, LOC103871472, LOC103849223, LOC103864242, LOC103828959, LOC103873996, LOC103864411, LOC103844048, LOC103866952, LOC103837946, LOC103834500, LOC103832687,
LOC103829491, LOC103857958, LOC103846839, LOC103859021, LOC103830034, LOC103837611, LOC103849283, LOC103838632, LOC103858290, LOC103845749, LOC103828460, LOC103873785, LOC103837485, LOC103857569, LOC103853724, LOC103856194, LOC103869099, LOC103834844, LOC103871667, LOC103868344, LOC103872911, LOC103830069, LOC103837753, LOC103839453, LOC103834930,
LOC103851332, LOC103862536, LOC103858898, LOC103871735, LOC103846105, LOC103842113, LOC103874751, LOC103849750, LOC103859624, LOC103859195, LOC103837984, LOC103859290, LOC103855014, LOC103844545, LOC103857016, LOC103828344, LOC103862890, LOC103852353, LOC103856184, LOC103867134, LOC103838788, LOC103836163, TRNAR-UCG, LOC103830683, LOC103871823,
LOC103834617, LOC103836843, LOC103836129, LOC103839676, LOC103850918, LOC103873982, LOC103839505, LOC103866427, LOC103847119, LOC103834420, LOC103867509, LOC103845896, LOC103869404, LOC103864778, LOC103855981, LOC103865581, LOC103869813, LOC103840813, LOC103835319, LOC103855945, LOC103850070, LOC103860612, LOC103842017, LOC103838355, LOC103871309,
LOC103867769, LOC103870173, LOC103833763, LOC103850602, LOC103829132, LOC103869278, LOC103867470, LOC103853930, LOC103871565, LOC103834463, LOC103829191, LOC103846649, LOC103853839, LOC103828103, LOC103837779, LOC103860137, LOC103866481, LOC103852896, LOC103856494, LOC103839074, LOC103852701, LOC103842626, LOC103847575, LOC103868491, LOC103837845,
LOC103867960, LOC103836980, LOC103839643, LOC103850784, LOC103831329, LOC103835721, LOC103850369, LOC103859197, LOC103846740, LOC103858881, LOC103835501, LOC103858884, LOC103874844, LOC103869216, LOC103869847, LOC103850519, LOC103872540, LOC103834413, LOC103872372, LOC103869764, LOC103843275, LOC103831709, LOC103831788, LOC103841291, LOC103850969,
LOC103875321, LOC103830158, LOC103846318, LOC103834766, LOC103848611, LOC103871050, LOC103872054, LOC103872160, LOC103839304, LOC103869334, LOC103844183, LOC103838335, LOC103831766, LOC103837253, LOC103846840, LOC103862331, LOC103851758, LOC103844964, LOC103843224, LOC103842770, TRNAG-GCC, LOC103841640, LOC103853950, LOC103833718, LOC103868731,
LOC103857320, LOC103844438, LOC103846911, LOC103863364, LOC103843316, LOC103868376, LOC103852466, LOC103833800, LOC103873340, LOC103829402, LOC103856533, LOC103829480, LOC103856410, LOC103834497, LOC103841722, LOC103834340, LOC103872669, LOC103867280, LOC103833936, LOC103859027, LOC103842903, LOC103875147, LOC103860749, LOC103862972, LOC103859291,
LOC103835013, LOC103874993, LOC103831309, LOC103831569, LOC103859628, LOC103858434, LOC103853732, LOC103828551, LOC103834845, LOC103871106, LOC103845363, LOC103831947, LOC103849612, LOC103848260, LOC103853407, LOC103842961, LOC103874175, LOC103832301, LOC103856811, LOC103860632, LOC103866680, LOC103850402, LOC103833402, LOC103857954, LOC103872460,
LOC103873429, LOC103849524, LOC103874887, LOC103844496
